Pyrimidine catabolism in Lactobacillus curvatus CRL 705
Subsystem of AGORA2 Lactobacillus curvatus CRL 705, a genome-scale metabolic model of Lactobacillus curvatus CRL 705, version 2.01. It holds 7 reactions and 5 genes.
Reactions are grouped by the subsystem they have in other AGORA2 strains.

- cytosine + H2O + H+ → Ammonium + uracil in the cytoplasm. Cytosine Deaminase (EC 3.5.4.1), encoded by g.23895.CDS.1409.
- Cytidine + H2O + H+ → Ammonium + Uridine in the cytoplasm. Cytidine Deaminase (EC 3.5.4.5), encoded by g.23895.CDS.100.
- dCMP + H2O + H+ → dUMP + Ammonium in the cytoplasm. dCMP deaminase irreversible, encoded by g.23895.CDS.1826.
- Deoxycytidine + H2O + H+ → Deoxyuridine + Ammonium in the cytoplasm. Deoxycytidine Deaminase (EC 3.5.4.5), encoded by g.23895.CDS.100.
- dUTP + H2O → dUMP + H+ + Diphosphate in the cytoplasm. DUTP Diphosphatase (EC 3.6.1.-, 3.6.1.23, 3.6.1.9), encoded by g.23895.CDS.655 or g.23895.CDS.53.
- 5-Methylcytosine + H2O + H+ → Ammonium + Thymine in the cytoplasm. 5-Methylcytosine aminohydrolase (EC 3.5.4.1), encoded by g.23895.CDS.1409.
- dTMP + H2O → phosphate + Thymidine in the cytoplasm. 5-Nucleotidase (dTMP) (EC 3.1.3.35, 3.1.3.5, 3.1.3.89), no gene assigned.